Heme A biosynthesis in Paracoccus sulfuroxidans

Class: Porphyrin-containing compound metabolism. Proteins placed by automatic annotation (unreviewed entries).

Sub-pathway: heme A from heme O
Step 1 of 1: heme a synthase (EC 1.17.99.9). Genes: ctaA (IQ24_02684, A0A562NKX6)
  Fe(II)-heme o + 2 A + H2O = Fe(II)-heme a + 2 AH2 [RHEA:63388]
